EMBL GEMs Clostridium ultunense DSM 10521: Glycine and Serine Metabolism
Organism: Clostridium ultunense DSM 10521
9 reactions and 9 genes.
The model file names no subsystems; reactions are grouped by the subsystem or pathway that their identifiers have in BiGG, VMH, KEGG or MetaCyc, so a group may be only a fragment of its pathway.

reaction | equation | compartment | EC | gene rule | PMID
AGTi: Alanine glyoxylate aminotransferase  irreversible | L-Alanine + Glyoxylate <-> Glycine + Pyruvate | cytosol | 2.6.1.44 | CUL_RS0112300 | -
GHMT2r: Glycine hydroxymethyltransferase, reversible | L-Serine + 5,6,7,8-Tetrahydrofolate <-> Glycine + H2O + 5,10-Methylenetetrahydrofolate | cytosol | 2.1.2.1 | CUL_RS0107495 | -
GLYAT: Glycine C-acetyltransferase | Acetyl-CoA + Glycine <-> L-2-Amino-3-oxobutanoate + CoA | cytosol | 2.3.1.37 | CUL_RS0102210 | -
GLYCK2: Glycerate kinase | ATP + (R)-Glycerate -> D-Glycerate 2-phosphate + ADP + H+ | cytosol | 2.7.1.31 | - | -
PGCD: Phosphoglycerate dehydrogenase | 3-Phospho-D-glycerate + NAD+ -> 3-Phosphohydroxypyruvate + H+ + NADH | cytosol | 1.1.1.95 | CUL_RS16935 | -
PSERT: Phosphoserine transaminase | 3-Phosphohydroxypyruvate + L-Glutamate -> 2-Oxoglutarate + O-Phospho-L-serine | cytosol | 2.6.1.52 | - | -
PSP_L: Phosphoserine phosphatase (L-serine) | H2O + O-Phospho-L-serine -> Phosphate + L-Serine | cytosol | 3.1.3.3 | CUL_RS0101955 | -
SERD_L: L-serine deaminase | L-Serine -> Ammonium + Pyruvate | cytosol | 4.3.1.19 | CUL_RS0110260 or (sdaAA and sdaAB) | -
SERD_D: D-serine deaminase | D-Serine -> Ammonium + Pyruvate | cytosol | 4.3.1.18 | CUL_RS0114385 | -

Genes: CUL_RS0112300, CUL_RS0107495, CUL_RS0102210, CUL_RS16935, CUL_RS0101955, CUL_RS0114385, CUL_RS0110260, sdaAA, sdaAB